One subsystem of Tomato (AsaLap/PlantGEMs), a genome-scale metabolic model of Solanum lycopersicum: 22 reactions and 35 genes.

1. alanine aminotransferase, putative, EC 2.6.1.2
   L-Alanine + 2-Oxoglutarate_p ⇌ Pyruvate_p + L-Glutamate_p  (compartment p)
   Genes: Solyc05g013380.3.1 or Solyc01g007940.4.1 or Solyc03g123600.4.1 or Solyc03g123610.4.1

2. glutamate-ammonia ligase (EC 6.3.1.2) precursor, chloroplast (clone lambdaAtgsl1) (pir||S18600); chloroplast and mitochondrial
   ATP_p + L-Glutamate_p + NH3_p → ADP_p + Orthophosphate_p + L-Glutamine_p  (compartment p)
   Genes: Solyc11g011380.2.1 or Solyc04g014510.3.1 or Solyc05g051250.3.1 or Solyc01g080280.3.1 or Solyc12g041870.3.1 or Solyc11g011380.2.1 or Solyc04g014510.3.1 or Solyc05g051250.3.1 or Solyc01g080280.3.1 or Solyc12g041870.3.1 or Solyc01g080280.3.1 or Solyc04g014510.3.1 or Solyc05g051250.3.1 or Solyc11g011380.2.1 or Solyc12g041870.3.1 or Solyc11g011380.2.1 or Solyc04g014510.3.1 or Solyc05g051250.3.1 or Solyc01g080280.3.1 or Solyc12g041870.3.1

3. glutamate synthase, NADH-dependent glutamate synthase, located in plastid, EC 1.4.1.14
   L-Glutamine_p + 2-Oxoglutarate_p + NADH + H+_p → 2 L-Glutamate_p + NAD+  (compartment p)
   Genes: Solyc03g083440.4.1 Closed in the default model.

4. aspartate aminotransferase, chloroplast (transaminase A/Asp3), EC 2.6.1.1
   L-Aspartate + 2-Oxoglutarate_p ⇌ Oxaloacetate_p + L-Glutamate_p  (compartment p)
   Genes: Solyc07g032740.4.1 or Solyc07g055210.3.1 or Solyc08g068330.3.1 or Solyc08g041870.3.1 or Solyc08g068330.3.1 or Solyc08g068330.3.1 or Solyc07g032740.4.1 or Solyc08g041870.3.1 or Solyc07g055210.3.1 or Solyc08g068330.3.1 or Solyc07g032740.4.1 or Solyc08g041870.3.1

5. aspartate aminotransferase, mitochondrial / transaminase A (ASP1), EC 2.6.1.1
   L-Aspartate_m + 2-Oxoglutarate_m ⇌ Oxaloacetate_m + L-Glutamate_m  (mitochondrion)
   Genes: Solyc07g032740.4.1 or Solyc07g055210.3.1 or Solyc08g068330.3.1 or Solyc08g041870.3.1 or Solyc08g068330.3.1 or Solyc08g068330.3.1 or Solyc07g032740.4.1 or Solyc08g041870.3.1 or Solyc07g055210.3.1 or Solyc08g068330.3.1 or Solyc07g032740.4.1 or Solyc08g041870.3.1

6. glutamate-ammonia ligase (EC 6.3.1.2) precursor, chloroplast (clone lambdaAtgsl1) (pir||S18600); chloroplast and mitochondrial
   ATP_m + L-Glutamate_m + NH3_m → ADP_m + L-Glutamine_m + Orthophosphate_m  (mitochondrion)
   Genes: Solyc11g011380.2.1 or Solyc04g014510.3.1 or Solyc05g051250.3.1 or Solyc01g080280.3.1 or Solyc12g041870.3.1 or Solyc11g011380.2.1 or Solyc04g014510.3.1 or Solyc05g051250.3.1 or Solyc01g080280.3.1 or Solyc12g041870.3.1 or Solyc01g080280.3.1 or Solyc04g014510.3.1 or Solyc05g051250.3.1 or Solyc11g011380.2.1 or Solyc12g041870.3.1 or Solyc11g011380.2.1 or Solyc04g014510.3.1 or Solyc05g051250.3.1 or Solyc01g080280.3.1 or Solyc12g041870.3.1

7. carbamoyl-phosphate synthase family protein, EC 6.3.5.5
   2 ATP_m + L-Glutamine_m + HCO3- + H2O_m → Carbamoyl phosphate + 2 ADP_m + Orthophosphate_m + L-Glutamate_m  (mitochondrion)
   Genes: Solyc03g115630.3.1

8. glutathione synthetase (GSH2), EC 6.3.2.3
   gamma-L-Glutamyl-L-cysteine + ATP_c + Glycine_c → ADP_c + Orthophosphate_c + Glutathione  (cytosol)
   Genes: Solyc01g098610.4.1

9. glutamine synthetase, putative, cytosolic, EC 6.3.1.2
   ATP_c + L-Glutamate_c + NH3_c ⇌ ADP_c + Orthophosphate_c + L-Glutamine_c  (cytosol)
   Genes: Solyc11g011380.2.1 or Solyc04g014510.3.1 or Solyc05g051250.3.1 or Solyc01g080280.3.1 or Solyc12g041870.3.1 or Solyc11g011380.2.1 or Solyc04g014510.3.1 or Solyc05g051250.3.1 or Solyc01g080280.3.1 or Solyc12g041870.3.1 or Solyc01g080280.3.1 or Solyc04g014510.3.1 or Solyc05g051250.3.1 or Solyc11g011380.2.1 or Solyc12g041870.3.1 or Solyc11g011380.2.1 or Solyc04g014510.3.1 or Solyc05g051250.3.1 or Solyc01g080280.3.1 or Solyc12g041870.3.1

10. Carbon-dioxide:ammonia ligase, EC 6.3.4.16
   2 ATP_c + NH3_c + CO2_c + H2O_c ⇌ 2 ADP_c + Orthophosphate_c + Carbamoyl phosphate  (cytosol)
   Genes: Solyc06g075340.4.1

11. glutamate synthase [NADH], chloroplast, putative, EC 1.4.1.13
   L-Glutamine_c + NADPH + 2-Oxoglutarate_c + H+_c → 2 L-Glutamate_c + NADP+  (cytosol)
   Genes: Solyc03g083440.4.1 Closed in the default model.

12. glutamate dehydrogenase, putative, EC 1.4.1.2, 1.4.1.3
   L-Glutamate_c + NAD+ + H2O_c → 2-Oxoglutarate_c + NH3_c + NADH + H+_c  (cytosol)
   Genes: Solyc10g078550.4.1 or Solyc03g094010.3.1 or Solyc06g033860.2.1 or Solyc05g052100.3.1 or Solyc05g052100.3.1 or Solyc10g078550.4.1 or Solyc03g094010.3.1 or Solyc06g033860.2.1 or Solyc05g052100.3.1

13. alanine aminotransferase, putative, EC 2.6.1.2
   L-Alanine_c + 2-Oxoglutarate_c ⇌ Pyruvate_c + L-Glutamate_c  (cytosol)
   Genes: Solyc05g013380.3.1 or Solyc01g007940.4.1 or Solyc03g123600.4.1 or Solyc03g123610.4.1

14. glutamate decarboxylase 2 (GAD 2), EC 4.1.1.15, 4.1.1.19
   L-Glutamate_c → 4-Aminobutanoate + CO2_c  (cytosol)
   Genes: Solyc04g025530.3.1 or Solyc05g054050.4.1 or Solyc11g011920.2.1 or Solyc01g005000.3.1 or Solyc03g098240.3.1 or Solyc10g054440.3.1 or Solyc01g110440.5.1.1 or Solyc05g054050.4.1 or Solyc11g011920.2.1 or Solyc04g025530.3.1 or Solyc03g098240.3.1 or Solyc01g005000.3.1 or Solyc10g054440.3.1 or Solyc01g110440.5.1.1 or Solyc11g011920.2.1 or Solyc05g054050.4.1 or Solyc04g025530.3.1 or Solyc01g005000.3.1 or Solyc03g098240.3.1

15. aspartate aminotransferase, cytoplasmic isozyme 2 / transaminase A (ASP4), EC 2.6.1.1
   L-Aspartate_c + 2-Oxoglutarate_c ⇌ Oxaloacetate_c + L-Glutamate_c  (cytosol)
   Genes: Solyc07g032740.4.1 or Solyc07g055210.3.1 or Solyc08g068330.3.1 or Solyc08g041870.3.1 or Solyc08g068330.3.1 or Solyc08g068330.3.1 or Solyc07g032740.4.1 or Solyc08g041870.3.1 or Solyc07g055210.3.1 or Solyc08g068330.3.1 or Solyc07g032740.4.1 or Solyc08g041870.3.1

16. glutathione reductase, putative, EC 1.8.1.7
   2 Glutathione + NADP+ ⇌ Oxidized glutathione + NADPH + H+_c  (cytosol)
   Genes: Solyc09g065900.3.1 or Solyc09g091840.4.1

17. carbon-nitrogen hydrolase family protein, EC 6.3.5.1
   Deamino-NAD+ + ATP_c + L-Glutamine_c + H2O_c → AMP_c + Pyrophosphate_c + NAD+ + L-Glutamate_c  (cytosol)
   Genes: Solyc08g082830.3.1

18. carbamoyl-phosphate synthase family protein, EC 6.3.5.5
   2 ATP_c + L-Glutamine_c + HCO3- + H2O_c → Carbamoyl phosphate + 2 ADP_c + Orthophosphate_c + L-Glutamate_c  (cytosol)
   Genes: Solyc03g115630.3.1

19. amidophosphoribosyltransferase / glutamine phosphoribosylpyrophosphate amidotransferase / phosphoribosyldiphosphate 5-amidotransferase, EC 2.4.2.14
   L-Glutamine_c + 5-Phospho-alpha-D-ribose 1-diphosphate + H2O_c → 5-Phosphoribosylamine + Pyrophosphate_c + L-Glutamate_c  (cytosol)
   Genes: Solyc01g110520.3.1 or Solyc01g088360.4.1 or Solyc01g110520.3.1 or Solyc01g088360.4.1 or Solyc01g110520.3.1 or Solyc01g088360.4.1

20. GMP synthase [glutamine-hydrolyzing], putative / glutamine amidotransferase, putative, EC 6.3.5.2
   ATP_c + Xanthosine 5'-phosphate + L-Glutamine_c + H2O_c → AMP_c + Pyrophosphate_c + GMP + L-Glutamate_c  (cytosol)
   Genes: Solyc08g081150.4.1

21. glutamine-tRNA ligase, putative / glutaminyl-tRNA synthetase, putative / GlnRS, putative, EC 6.1.1.18
   tRNA(Gln)_c + ATP_c + L-Glutamine_c → Glutaminyl-tRNA(Gln)_c + AMP_c + Pyrophosphate_c  (cytosol)
   Genes: Solyc05g009220.3.1

22. Carbon-dioxide:ammonia ligase, EC 6.3.4.16
   2 ATP_p + NH3_p + CO2_p + H2O_p → 2 ADP_p + Orthophosphate_p + Carbamoyl phosphate  (compartment p)
   Genes: Solyc06g075340.4.1 Closed in the default model.

Genes: Solyc03g083440.4.1, Solyc09g065900.3.1, Solyc09g091840.4.1, Solyc10g078550.4.1, Solyc03g094010.3.1, Solyc06g033860.2.1, Solyc05g052100.3.1, Solyc11g011380.2.1, Solyc04g014510.3.1, Solyc05g051250.3.1, Solyc01g080280.3.1, Solyc12g041870.3.1, Solyc08g082830.3.1, Solyc05g013380.3.1, Solyc01g007940.4.1, Solyc03g123600.4.1, Solyc03g123610.4.1, Solyc04g025530.3.1, Solyc05g054050.4.1, Solyc11g011920.2.1, Solyc01g005000.3.1, Solyc03g098240.3.1, Solyc10g054440.3.1, Solyc01g110440.5.1.1, Solyc07g032740.4.1, Solyc07g055210.3.1, Solyc08g068330.3.1, Solyc08g041870.3.1, Solyc01g098610.4.1, Solyc03g115630.3.1, Solyc01g110520.3.1, Solyc01g088360.4.1, Solyc08g081150.4.1, Solyc05g009220.3.1, Solyc06g075340.4.1

Subsystem: Glutamate metabolism